L-lysine biosynthesis via DAP pathway in Pedobacter miscanthi

Class: Amino-acid biosynthesis. Proteins placed by automatic annotation (unreviewed entries).

Sub-pathway: (S)-tetrahydrodipicolinate from L-aspartate
Step 1 of 4: aspartate kinase (EC 2.7.2.4). Genes: DRW42_15620 (A0A366KVZ7), DRW42_10910 (A0A366L1C5)
  L-aspartate + ATP = 4-phospho-L-aspartate + ADP [RHEA:23776]
Step 1 of 4: aspartate kinase (EC 2.7.2.4); homoserine dehydrogenase (EC 1.1.1.3). Genes: DRW42_16335 (A0A366KUN8)
  L-aspartate + ATP = 4-phospho-L-aspartate + ADP [RHEA:23776]
  L-homoserine + NAD(+) = L-aspartate 4-semialdehyde + NADH + H(+) [RHEA:15757]
  L-homoserine + NADP(+) = L-aspartate 4-semialdehyde + NADPH + H(+) [RHEA:15761]
Step 2 of 4: aspartate-semialdehyde dehydrogenase (EC 1.2.1.11). Genes: asd (DRW42_19815, A0A366KPZ9)
  L-aspartate 4-semialdehyde + phosphate + NADP(+) = 4-phospho-L-aspartate + NADPH + H(+) [RHEA:24284]
Step 3 of 4: 4-hydroxy-tetrahydrodipicolinate synthase (EC 4.3.3.7). Genes: dapA (DRW42_06310, A0A366L9K4)
  L-aspartate 4-semialdehyde + pyruvate = (2S,4S)-4-hydroxy-2,3,4,5-tetrahydrodipicolinate + H2O + H(+) [RHEA:34171]
Step 4 of 4: 4-hydroxy-tetrahydrodipicolinate reductase (EC 1.17.1.8). Genes: dapB (DRW42_21795, A0A366KQL6)
  (S)-2,3,4,5-tetrahydrodipicolinate + NAD(+) + H2O = (2S,4S)-4-hydroxy-2,3,4,5-tetrahydrodipicolinate + NADH + H(+) [RHEA:35323]
  (S)-2,3,4,5-tetrahydrodipicolinate + NADP(+) + H2O = (2S,4S)-4-hydroxy-2,3,4,5-tetrahydrodipicolinate + NADPH + H(+) [RHEA:35331]

Sub-pathway: DL-2,6-diaminopimelate from LL-2,6-diaminopimelate
Step 1 of 1: diaminopimelate epimerase (EC 5.1.1.7). Genes: dapF (DRW42_11885, A0A366L0A4)
  (2S,6S)-2,6-diaminopimelate = meso-2,6-diaminopimelate [RHEA:15393]

Sub-pathway: L-lysine from DL-2,6-diaminopimelate
Step 1 of 1: diaminopimelate decarboxylase (EC 4.1.1.20). Genes: lysA (DRW42_10925, A0A366L1N2)
  meso-2,6-diaminopimelate + H(+) = L-lysine + CO2 [RHEA:15101]
